N-acetylmuramate degradation in Cytophaga hutchinsonii ATCC 33406

Class: Amino-sugar metabolism. Proteins placed by automatic annotation (unreviewed entries).

Member: N-acetylmuramic acid 6-phosphate etherase (EC 4.2.1.126). Genes: murQ (CHU_3065, A0A6N4SUZ3)
  N-acetyl-D-muramate 6-phosphate + H2O = N-acetyl-D-glucosamine 6-phosphate + (R)-lactate [RHEA:26410]
